Pathway: Carbon fixation pathways in prokaryotes - Mangrovimonas sp. YM274
KEGG pathway mang00720
Organism: Mangrovimonas sp. YM274 (Prokaryotes > Bacteria > Bacteroidota > Mangrovimonas)
Genes are placed on KEGG's reference pathway by orthology. The organism may not use every step.
Class: Metabolism > Energy metabolism

Carbon fixation is an important pathway for autotrophs living in various environments. Plants and cyanobacteria fix CO2 as organic compounds using solar energy mainly by the reductive pentose phosphate cycle (also called Calvin cycle, Calvin-Benson cycle, or Calvin-Benson-Bassham cycle). There are, at least, five additional carbon fixation pathways known to exist in autotrophic bacteria and archaea, which differ in reducing compounds, energy source, and oxygen sensitivity of enzymes. (i) The reductive citric acid cycle (Arnon-Buchanan cycle) is found in microaerophiles and anaerobes, such as green sulfur bacteria. In one complete turn of this cycle, four molecules of CO2 are fixed by the enzymes that are sensitive to oxygen, resulting in the production of one molecule of oxaloacetate, which is itself an intermediate of the cycle. (ii) The reductive acetyl-CoA pathway (Wood-Ljungdahl pathway) is found in strictly anaerobic bacteria and archaea (Proteobacteria, Planctomycetes, Spirochaetes, and Euryarchaeota), some of which are methane-forming. A bifunctional enzyme, carbon monoxide dehydrogenase/acetyl-CoA synthase, catalyzes the reactions from CO2 to CO and from CO2 to a methyl group, and then to generate acetyl-CoA. (iii) The 3-hydroxypropionate bicycle is found in some green non-sulphur bacteria of the family Chloroflexaceae. In one complete turn of this bicycle, three molecules of bicarbonate are converted into one molecule of pyruvate. In addition, this bicycle provides the secondary benefit of useful intermediates for biosynthesis: acetyl-CoA, glyoxylate, and succinyl-CoA. (iv) The hydroxypropionate-hydroxybutyrate cycle is found in aerobic Crenarchaeota, Acidianus, Metallosphaera, and Sulfolobales. Some of the intermediates and the carboxylation reactions are the same as in the 3-hydroxypropionate bicycle. One complete turn of this cycle generates two molecules of acetyl-CoA, one of which is reutilized in the the cycle and the other is removed for cell material biosynthesis. (v) The dicarboxylate-hydroxybutyrate cycle was named after its intermediates: succinate (a kind of dicarboxylate) and hydroxybutyrate. This cycle has been found only in Ignicoccus hospitals, a strictly anaerobic hyperthermophilic archaea. Recent genome study suggests that this cycle may exist in Desulfurococcales (to which Ignicoccus belongs) and Thermoproteales (a taxon close to the origin of archaea). The first half of the cycle, from acetyl-CoA to succinate-CoA, corresponds to the reductive citric acid cycle and the latter half of the cycle, from succinate-CoA to two molecules of acetyl-CoA, corresponds to the hydroxypropionate-hydroxybutyrate cycle.

Phosphate acetyltransferase-acetate kinase pathway, acetyl-CoA => acetate (module M00579, complete in this genome):
Step 1: Acetyl-CoA <=> Acetyl phosphate. Acetyl-CoA + Orthophosphate <=> CoA + Acetyl phosphate (R00230, EC 2.3.1.8). Catalysed by phosphate acetyltransferase: pta (RBH95_13125).
Step 2: Acetyl phosphate <=> Acetate. ATP + Acetate <=> ADP + Acetyl phosphate (R00315, EC 2.7.2.1). Catalysed by acetate kinase: RBH95_13120.

Reductive citrate cycle (Arnon-Buchanan cycle) (module M00173, partly present):
Step 1: Acetyl-CoA => Pyruvate. Reaction R01196 or R10866. No gene is listed for this step.
Step 2: Pyruvate => Phosphoenolpyruvate. ATP + Pyruvate + Orthophosphate <=> AMP + Phosphoenolpyruvate + Diphosphate (R00206, EC 2.7.9.1). Catalysed by pyruvate, orthophosphate dikinase: ppdK (RBH95_06130).
Step 3: Phosphoenolpyruvate => Oxaloacetate. Orthophosphate + Oxaloacetate <=> H2O + Phosphoenolpyruvate + CO2 (R00345, EC 4.1.1.31). Catalysed by phosphoenolpyruvate carboxylase: RBH95_04005, RBH95_08005.
Step 4: Oxaloacetate => (S)-Malate. (S)-Malate + NAD+ <=> Oxaloacetate + NADH + H+ (R00342, EC 1.1.1.37). Catalysed by malate dehydrogenase: mdh (RBH95_12420).
Step 5: (S)-Malate <=> Fumarate. (S)-Malate <=> Fumarate + H2O (R01082, EC 4.2.1.2). Catalysed by fumarate hydratase, class II: fumC (RBH95_08550).
Step 6: Fumarate <=> Succinate. Quinone + Succinate <=> Hydroquinone + Fumarate (R02164, EC 1.3.5.1). Catalysed by succinate dehydrogenase flavoprotein subunit: RBH95_00150; succinate dehydrogenase iron-sulfur subunit: RBH95_00155; succinate dehydrogenase cytochrome b subunit: RBH95_00145.
Step 7: Succinate => Succinyl-CoA. ATP + Succinate + CoA <=> ADP + Orthophosphate + Succinyl-CoA (R00405, EC 6.2.1.5). Catalysed by succinyl-CoA synthetase alpha subunit: sucD (RBH95_09035); succinyl-CoA synthetase beta subunit: sucC (RBH95_11975).
Step 8: Succinyl-CoA => 2-Oxoglutarate. Reaction R01197. No gene is listed for this step.
Step 9: 2-Oxoglutarate => Isocitrate. Isocitrate + NADP+ <=> 2-Oxoglutarate + CO2 + NADPH + H+ (R00267, EC 1.1.1.42). Catalysed by isocitrate dehydrogenase: RBH95_10860.
Step 10: Isocitrate => cis-Aconitate. Isocitrate <=> cis-Aconitate + H2O (R01900, EC 4.2.1.3). Catalysed by aconitate hydratase: RBH95_06565; aconitate hydratase 2 / 2-methylisocitrate dehydratase: RBH95_06560.
Step 11: cis-Aconitate => Citrate. Citrate <=> cis-Aconitate + H2O (R01325, EC 4.2.1.3). Catalysed by aconitate hydratase: RBH95_06565; aconitate hydratase 2 / 2-methylisocitrate dehydratase: RBH95_06560.
Step 12: Citrate => (3S)-Citryl-CoA. Reaction R01322. No gene is listed for this step.
Step 13: (3S)-Citryl-CoA => Oxaloacetate + Acetyl-CoA. Reaction R00354. No gene is listed for this step.

Further reactions:
- Acetyl-CoA => Malonyl-CoA. ATP + Acetyl-CoA + HCO3- <=> ADP + Orthophosphate + Malonyl-CoA (R00742, EC 6.4.1.2). Catalysed by acetyl-CoA carboxylase, biotin carboxylase subunit: accC (RBH95_01675), accC (RBH95_09875); acetyl-CoA carboxylase carboxyl transferase subunit alpha: RBH95_10980; acetyl-CoA carboxylase carboxyl transferase subunit beta: accD (RBH95_14855); acetyl-CoA carboxylase biotin carboxyl carrier protein: accB (RBH95_01670).
- (S)-Methylmalonyl-CoA => (R)-Methylmalonyl-CoA. (R)-Methylmalonyl-CoA <=> (S)-Methylmalonyl-CoA (R02765, EC 5.1.99.1). Catalysed by methylmalonyl-CoA/ethylmalonyl-CoA epimerase: mce (RBH95_01130), mce (RBH95_08085).
- (R)-Methylmalonyl-CoA <=> Succinyl-CoA (R00833, EC 5.4.99.2). Catalysed by methylmalonyl-CoA mutase: scpA (RBH95_08050), RBH95_08055, RBH95_11615, scpA (RBH95_11625).
- Acetoacetyl-CoA => Acetyl-CoA. 2 Acetyl-CoA <=> CoA + Acetoacetyl-CoA (R00238, EC 2.3.1.9). Catalysed by acetyl-CoA C-acetyltransferase: RBH95_09665.
- Formate + Tetrahydrofolate => 10-Formyltetrahydrofolate. Tetrahydrofolate + Formate + ATP <=> ADP + Orthophosphate + 10-Formyltetrahydrofolate (R00943, EC 6.3.4.3). Catalysed by formate--tetrahydrofolate ligase: RBH95_03095.
- 10-Formyltetrahydrofolate => 5,10-Methenyltetrahydrofolate. 5,10-Methenyltetrahydrofolate + H2O <=> 10-Formyltetrahydrofolate + H+ (R01655, EC 3.5.4.9). Catalysed by methylenetetrahydrofolate dehydrogenase (NADP+) / methenyltetrahydrofolate cyclohydrolase: folD (RBH95_12480).
- 5,10-Methenyltetrahydrofolate => 5,10-Methylenetetrahydrofolate. 5,10-Methylenetetrahydrofolate + NADP+ <=> 5,10-Methenyltetrahydrofolate + NADPH (R01220, EC 1.5.1.5). Catalysed by methylenetetrahydrofolate dehydrogenase (NADP+) / methenyltetrahydrofolate cyclohydrolase: folD.
- 5,10-Methylenetetrahydrofolate => 5-Methyltetrahydrofolate. 5-Methyltetrahydrofolate + NAD+ <=> 5,10-Methylenetetrahydrofolate + NADH + H+ (R07168, EC 1.5.1.54). Catalysed by methylenetetrahydrofolate reductase (NADH): metF (RBH95_04195).
- Acetate => Acetyl-CoA. ATP + Acetate + CoA <=> AMP + Diphosphate + Acetyl-CoA (R00235, EC 6.2.1.1). Catalysed by acetyl-CoA synthetase: acs (RBH95_08335).

Compounds on the reference map, across all species:
CO2; Pyruvate; Acetyl-CoA; 2-Oxoglutarate; Acetate; Oxaloacetate; Succinate; Glyoxylate; Formate; Phosphoenolpyruvate; Malonyl-CoA; Succinyl-CoA; Propanoyl-CoA; Tetrahydrofolate; Fumarate; 5,10-Methylenetetrahydrofolate; (S)-Malate; Citrate; 3-Oxopropanoate; Acetyl phosphate; Succinate semialdehyde; 10-Formyltetrahydrofolate; CO; HCO3-; Isocitrate; Acetoacetyl-CoA; cis-Aconitate; 5-Methyltetrahydrofolate; 5,10-Methenyltetrahydrofolate; (3S)-Citryl-CoA; (S)-Methylmalonyl-CoA; Crotonoyl-CoA; Propenoyl-CoA; 4-Hydroxybutanoic acid; (3S)-Citramalyl-CoA; 3-Hydroxypropanoate; (S)-3-Hydroxybutanoyl-CoA; (R)-Methylmalonyl-CoA; L-Malyl-CoA; 3-Hydroxypropionyl-CoA; L-erythro-3-Methylmalyl-CoA; 2-Methylfumaryl-CoA; 4-Hydroxybutyryl-CoA; 3-Methylfumaryl-CoA

Modules complete in this genome:
- Phosphate acetyltransferase-acetate kinase pathway, acetyl-CoA => acetate (M00579)

Related pathways:
- Carbon fixation by Calvin cycle
